# ABC transporters - Dehalobacter sp. CF
KEGG pathway dec02010
Organism: Dehalobacter sp. CF (Prokaryotes > Bacteria > Clostridia > Dehalobacter)
The steps and any description are KEGG's general ones. This genome's genes are matched to them by orthology.
Class: Environmental Information Processing > Membrane transport

Interactions and regulation (reference wiring, genes placed by orthology):
- Key: -> activation, -| inhibition, => induced expression, =| repressed expression, --- binding, -+- dissociation, ..> indirect effect, -/- lost interaction, ... state change.
- Orthophosphate is linked to the complex of pstB + pstA + pstC + pstS1 (relation type not given)
- Alkanesulfonate is linked to the complex of DCF50_p931 [ssuB] + DCF50_p932 [ssuC] + DCF50_p930 [ssuA] (relation type not given)
- Lipo-oligosaccharide is linked to the complex of DCF50_p809 [nodI] + DCF50_p810 [nodJ] (relation type not given)
- Molybdate is linked to the complex of modC + modB + modA (relation type not given)
- L-Valine/L-Leucine/L-Isoleucine is linked to the complex of DCF50_p2577 [livF] + DCF50_p2578 [livG] + DCF50_p2579 [livM] + DCF50_p2580 [livH] + DCF50_p2581 [livK]/DCF50_p2753 [livK] (relation type not given)
- Bacitracin is linked to the complex of DCF50_p2270 [braD] + DCF50_p2271 [braE] (relation type not given)
- Adenosine/Inosine/Uridine is linked to DCF50_p1993 [bmpA] (relation type not given)
- Zinc cation is linked to the complex of znuC + znuB + znuA (relation type not given)
- Cobalt ion is linked to the complex of cbiQ/DCF50_p2767 [cbiQ] + cbiM/DCF50_p2768 [cbiM] + cbiO/DCF50_p2766 [cbiO] + cbiN (relation type not given)
- Nickel is linked to the complex of cbiQ/DCF50_p2767 [cbiQ] + cbiM/DCF50_p2768 [cbiM] + cbiO/DCF50_p2766 [cbiO] (relation type not given)
- Biotin is linked to DCF50_p2713 [bioY] (relation type not given)
- Biotin is linked to the complex of DCF50_p1194 [ecfT]/DCF50_p2336 [ecfT] + DCF50_p2337 [ecfA1] + DCF50_p2713 [bioY] + DCF50_p2338 [ecfA2] (relation type not given)

Genes:
- DCF50_p930: ABC transporter, substrate-binding protein, aliphatic sulfonates family [K15553]
- DCF50_p932: Alkanesulfonates transport system permease protein [K15554]
- DCF50_p931: Alkanesulfonates ABC transporter ATP-binding protein / Sulfonate ABC transporter, ATP-binding subunit SsuB [K15555; EC 7.6.2.14]
- modA (DCF50_p211): Molybdenum ABC transporter, periplasmic molybdenum-binding protein ModA [K02020]
- modA (DCF50_p2757): Molybdenum ABC transporter, periplasmic molybdenum-binding protein ModA [K02020]
- modB (DCF50_p210): Molybdenum transport system permease protein ModB [K02018]
- modB (DCF50_p2756): Molybdenum transport system permease protein ModB [K02018]
- modC (DCF50_p209): Molybdenum transport ATP-binding protein ModC [K02017; EC 7.3.2.5]
- modC (DCF50_p2755): Molybdenum transport ATP-binding protein ModC [K02017; EC 7.3.2.5]
- DCF50_p1993: putative ABC-type transport system, periplasmic component/surface lipoprotein [K07335]
- pstS1 (DCF50_p2805): Phosphate ABC transporter, periplasmic phosphate-binding protein PstS [K02040]
- pstC (DCF50_p2802): Phosphate transport system permease protein PstC [K02037]
- pstA (DCF50_p2801): Phosphate transport system permease protein PstA [K02038]
- pstB (DCF50_p2800): Phosphate transport ATP-binding protein PstB [K02036; EC 7.3.2.1]
- DCF50_p2581: Branched-chain amino acid ABC transporter, amino acid-binding protein [K01999]
- DCF50_p2753: Branched-chain amino acid ABC transporter, amino acid-binding protein [K01999]
- DCF50_p2580: High-affinity branched-chain amino acid transport system permease protein LivH [K01997]
- DCF50_p2579: Branched-chain amino acid transport system permease protein LivM [K01998]
- DCF50_p2578: Branched-chain amino acid transport ATP-binding protein LivG [K01995]
- DCF50_p2577: Branched-chain amino acid transport ATP-binding protein LivF [K01996]
- znuA (DCF50_p2226): Zinc ABC transporter, periplasmic-binding protein ZnuA [K09815]
- znuB (DCF50_p2224): ABC-type Mn2+/Zn2+ transport systems, permease component [K09816]
- znuC (DCF50_p2225): Zinc ABC transporter, ATP-binding protein ZnuC [K09817; EC 7.2.2.20]
- cbiN (DCF50_p2946): Additional substrate-specific component CbiN of cobalt ECF transporter [K02009]
- DCF50_p2768: Substrate-specific component NikM of nickel ECF transporter / Additional substrate-specific component NikN of nickel ECF transporter [K02007]
- cbiM (DCF50_p2947): Substrate-specific component CbiM of cobalt ECF transporter [K02007]
- DCF50_p2767: Transmembrane component NikQ of energizing module of nickel ECF transporter [K02008]
- cbiQ (DCF50_p2945): Transmembrane component CbiQ of energizing module of cobalt ECF transporter [K02008]
- DCF50_p2766: ATPase component NikO of energizing module of nickel ECF transporter [K02006]
- cbiO (DCF50_p2944): ATPase component CbiO of energizing module of cobalt ECF transporter [K02006]
- DCF50_p2713: Substrate-specific component BioY of biotin ECF transporter [K03523]
- DCF50_p1194: ABC-type cobalt transport system, permease component CbiQ-related transporter [K16785]
- DCF50_p2336: Transmembrane component of general energizing module of ECF transporters [K16785]
- DCF50_p2337: ATPase component of general energizing module of ECF transporters [K16786; EC 7.-.-.-]
- DCF50_p2338: ATPase component of general energizing module of ECF transporters [K16787; EC 7.-.-.-]
- DCF50_p810: ABC-type polysaccharide/polyolphosphate export systems, permease component [K09694]
- DCF50_p809: ABC transporter related protein [K09695]
- DCF50_p2271: ABC transporter permease protein [K19084]
- DCF50_p2270: ABC transporter ATP-binding protein [K19083]
- DCF50_p2851: Cell division protein FtsX [K09811]
- DCF50_p2852: Cell division transporter, ATP-binding protein FtsE [K09812]
- DCF50_p2438: hypothetical protein [K16919]
- DCF50_p2439: ABC transporter related protein [K16921]
- DCF50_p2779: Lipid A export ATP-binding/permease protein MsbA [K18887]
- DCF50_p2780: ABC-type multidrug/protein/lipid transport system, ATPase component [K18888]
- DCF50_p2248: ABC transporter, ATP-binding protein [K19350]
